Organism: Geobacter anodireducens. Proteins placed by automatic annotation (unreviewed entries).

Sub-pathway: prephenate from chorismate
Step 1 of 1: chorismate mutase (EC 5.4.99.5); prephenate dehydratase (EC 4.2.1.51). Genes: SE37_02265 (A0A0C1QLR4)
  chorismate = prephenate [RHEA:13897]
  prephenate + H(+) = 3-phenylpyruvate + CO2 + H2O [RHEA:21648]

Pathway: prephenate biosynthesis (metabolic intermediate biosynthesis) in Geobacter anodireducens.
